L-histidine degradation into L-glutamate in Brachionus calyciflorus

Class: Amino-acid degradation. Proteins placed by automatic annotation (unreviewed entries).

Sub-pathway: N-formimidoyl-L-glutamate from L-histidine
Step 1 of 3: histidine ammonia-lyase (EC 4.3.1.3). Genes: OXX778_LOCUS20157 (A0A814MKE6)
  L-histidine = trans-urocanate + NH4(+) [RHEA:21232]
Step 2 of 3: urocanate hydratase (EC 4.2.1.49). Genes: OXX778_LOCUS5853 (A0A813RYL4)
  4-imidazolone-5-propanoate = trans-urocanate + H2O [RHEA:13101]

Not placed at a step:
Other members. Genes: OXX778_LOCUS1456 (A0A813MC15)
